Path2Models BMID000000141559: Phenylalanine, tyrosine and tryptophan biosynthesis
Organism: Aerococcus urinae (strain ACS-120-V-Col10a)
15 reactions and 16 genes.
The model assigns no subsystems; reactions are grouped by the KEGG pathway of their KEGG reaction, so a group may be only a fragment of its pathway. Arrows are two-way because the pipeline did not curate directions.

1. L-serine hydro-lyase [adding 1-C-(indol-3-yl)glycerol 3-phosphate; L-tryptophan and glyceraldehyde-3-phosphate-forming], EC 4.2.1.20
   H2O + D-glyceraldehyde 3-phosphate + L-tryptophan zwitterion <-> L-serine + (1S,2R)-1-C-(indol-3-yl)glycerol 3-phosphate(2-)  (intracellular)
   Genes: HMPREF9243_0032 or HMPREF9243_1889 or HMPREF9243_1890 or MetaCyc_GI3R_32_MONOMER or MetaCyc_GI3R_1862_MONOMER or MetaCyc_GI3R_1863_MONOMER

2. (1S,2R)-1-C-(indol-3-yl)glycerol 3-phosphate D-glyceraldehyde-3-phosphate-lyase, EC 4.1.2.8, 4.2.1.20
   indole + D-glyceraldehyde 3-phosphate <-> (1S,2R)-1-C-(indol-3-yl)glycerol 3-phosphate(2-)  (intracellular)
   Genes: HMPREF9243_1890 or MetaCyc_GI3R_32_MONOMER or MetaCyc_GI3R_1862_MONOMER or MetaCyc_GI3R_1863_MONOMER

3. 1-(2-Carboxyphenylamino)-1-deoxy-D-ribulose-5-phosphate carboxy-lyase(cyclizing), EC 4.1.1.48
   H(+) + 1-(2-carboxylatophenylamino)-1-deoxy-D-ribulose 5-phosphate(3-) <-> CO(2) + H2O + (1S,2R)-1-C-(indol-3-yl)glycerol 3-phosphate(2-)  (intracellular)
   Genes: HMPREF9243_1887 or MetaCyc_GI3R_1860_MONOMER

4. L-serine hydro-lyase (adding indole; L-tryptophan-forming), EC 4.2.1.122, 4.2.1.20
   H2O + L-tryptophan zwitterion <-> indole + L-serine  (intracellular)
   Genes: HMPREF9243_0032 or HMPREF9243_1889 or HMPREF9243_1890 or MetaCyc_GI3R_32_MONOMER or MetaCyc_GI3R_1862_MONOMER or MetaCyc_GI3R_1863_MONOMER

5. N-(5-Phospho-D-ribosyl)anthranilate:pyrophosphate phosphoribosyl-transferase, EC 2.4.2.18
   anthranilate + 5-phosphoribosyl diphosphate <-> diphosphate(3-) + N-(5-phosphonato-beta-D-ribosyl)anthranilate  (intracellular)
   Genes: HMPREF9243_1886 or MetaCyc_GI3R_1859_MONOMER

6. N-(5-Phospho-beta-D-ribosyl)anthranilate ketol-isomerase, EC 5.3.1.24
   N-(5-phosphonato-beta-D-ribosyl)anthranilate <-> 1-(2-carboxylatophenylamino)-1-deoxy-D-ribulose 5-phosphate(3-)  (intracellular)
   Genes: MetaCyc_GI3R_1860_MONOMER

7. Shikimate:NADP+ 3-oxidoreductase, EC 1.1.1.25, 1.1.1.282
   H(+) + NADPH + 3-Dehydroshikimate <-> NADP(+) + shikimate  (intracellular)
   Genes: HMPREF9243_0222 or MetaCyc_GI3R_220_MONOMER

8. Shikimate:pyrroloquinoline-quinone 3-oxidoreductase, EC 1.1.5.8, 1.1.99.25
   3-Dehydroshikimate + pyrroloquinoline quinol(3-) <-> pyrroloquinoline quinone + shikimate  (intracellular)
   Genes: HMPREF9243_0222

9. shikimate:NAD+ 3-oxidoreductase, EC 1.1.1.-, 1.1.1.25, 1.1.1.282
   H(+) + NADH(2-) + 3-Dehydroshikimate <-> shikimate + NAD(+)  (intracellular)
   Genes: HMPREF9243_0222

10. ATP:shikimate 3-phosphotransferase, EC 2.7.1.71
   H(+) + 3-phosphoshikimate + ADP <-> ATP + shikimate  (intracellular)
   Genes: MetaCyc_GI3R_220_MONOMER

11. 3-Dehydroquinate hydro-lyase, EC 4.2.1.10
   H2O + 3-Dehydroshikimate <-> (-)-3-dehydroquinate  (intracellular)
   Genes: HMPREF9243_0224 or MetaCyc_GI3R_222_MONOMER

12. L-Phenylalanine:2-oxoglutarate aminotransferase, EC 2.6.1.1, 2.6.1.24, 2.6.1.42, 2.6.1.5, 2.6.1.57, 2.6.1.58, 2.6.1.60, 2.6.1.7, 2.6.1.9
   2-oxoglutarate + L-phenylalanine <-> keto-phenylpyruvate + L-glutamate  (intracellular)
   Genes: MetaCyc_GI3R_1676_MONOMER or MetaCyc_GI3R_1329_MONOMER

13. Chorismate pyruvate-lyase (amino-accepting), EC 4.1.3.27
   H(+) + anthranilate + pyruvate + L-glutamate <-> chorismate(2-) + L-glutamine zwitterion  (intracellular)
   Genes: MetaCyc_GI3R_1859_MONOMER

14. 5-O-(1-Carboxyvinyl)-3-phosphoshikimate phosphate-lyase (chorismate-forming), EC 4.2.3.5
   chorismate(2-) + phosphate <-> 5-O-(1-carboxylatovinyl)-3-phosphonatoshikimate  (intracellular)

15. Phosphoenolpyruvate:3-phosphoshikimate 5-O-(1-carboxyvinyl)-transferase, EC 2.5.1.19
   3-phosphoshikimate + phosphoenolpyruvate <-> 5-O-(1-carboxylatovinyl)-3-phosphonatoshikimate + phosphate  (intracellular)
   Genes: MetaCyc_GI3R_220_MONOMER

Genes: HMPREF9243_0032, HMPREF9243_1889, HMPREF9243_1890, MetaCyc_GI3R_32_MONOMER, MetaCyc_GI3R_1862_MONOMER, MetaCyc_GI3R_1863_MONOMER, HMPREF9243_1887, MetaCyc_GI3R_1860_MONOMER, HMPREF9243_1886, MetaCyc_GI3R_1859_MONOMER, HMPREF9243_0222, MetaCyc_GI3R_220_MONOMER, HMPREF9243_0224, MetaCyc_GI3R_222_MONOMER, MetaCyc_GI3R_1676_MONOMER, MetaCyc_GI3R_1329_MONOMER